MapMan bin: Cellular respiration > tricarboxylic acid cycle > succinate dehydrogenase complex > components > component SDH5
Species: Manihot esculenta
Database: MapMan bin assignment (MapMan store resource 540)
Identifier: 2.3.6.1.5
Parent bin: Cellular respiration > tricarboxylic acid cycle > succinate dehydrogenase complex > components

Genes assigned to this bin (2):
- manes.05g171800
- LOC110606966 (succinate dehydrogenase subunit 5, mitochondrial)
